Gluconeogenesis in Caldanaerobacter subterraneus subsp. tengcongensis MB4

Class: Carbohydrate biosynthesis. Proteins placed by automatic annotation (unreviewed entries).

Member: fructose-bisphosphatase (EC 3.1.3.11); fructose-bisphosphate aldolase (EC 4.1.2.13). Genes: fbp (TTE0285, Q8RCX0)
  beta-D-fructose 1,6-bisphosphate + H2O = beta-D-fructose 6-phosphate + phosphate [RHEA:11064]
  beta-D-fructose 1,6-bisphosphate = D-glyceraldehyde 3-phosphate + dihydroxyacetone phosphate [RHEA:14729]
Member: L-serine ammonia-lyase (EC 4.3.1.17). Genes: SdaA (TTE1008, Q8RB17)
  L-serine = pyruvate + NH4(+) [RHEA:19169]
